Organism: Tsuneonella dongtanensis. Proteins placed by automatic annotation (unreviewed entries).

Sub-pathway: AMP from ADP
Step 1 of 1: adenylate kinase (EC 2.7.4.3). Genes: adk (A6F68_01299, A0A1B2ACE1)
  AMP + ATP = 2 ADP [RHEA:12973]

Sub-pathway: AMP from adenine
Step 1 of 1: adenine phosphoribosyltransferase (EC 2.4.2.7). Genes: apt (A6F68_00610, A0A1B2AAI4)
  AMP + diphosphate = 5-phospho-alpha-D-ribose 1-diphosphate + adenine [RHEA:16609]

Pathway: AMP biosynthesis via salvage pathway (purine metabolism) in Tsuneonella dongtanensis.
